AGORA2 Alistipes shahii ERR2221103: Beta-alanine metabolism
Organism: Alistipes shahii ERR2221103
4 reactions and 2 genes.

reaction | equation | compartment | EC | gene rule | PMID
ABUTD: Aminobutyraldehyde Dehydrogenase | 4-Aminobutanal + H2O + NAD+ => 4-Aminobutanoate + 2 H+ + NADH | cytosol | 1.2.1.-, 1.2.1.19, 1.2.1.3 | ERR2221103.contigs.RAST.CDS.2160 | -
ABUTR: 4-Aminobutyraldehyde:nad[c]+ oxidoreductase | 4-Aminobutanal + H2O + NADP+ <=> 4-Aminobutanoate + 2 H+ + NADPH | cytosol | 1.2.1.3 | ERR2221103.contigs.RAST.CDS.2160 | -
ASP1DC: Aspartate 1-Decarboxylase | L-aspartate + H+ => beta-alanine + CO2 | cytosol | 4.1.1.11, 4.1.1.15 | ERR2221103.contigs.RAST.CDS.1813 | -
BAMPPALDOX: Beta-Aminopropion Aldehyde:NAD+ Oxidoreductase | beta-Aminopropion aldehyde + H2O + NAD+ => beta-alanine + 2 H+ + NADH | cytosol | - | ERR2221103.contigs.RAST.CDS.2160 | -

Genes: ERR2221103.contigs.RAST.CDS.2160, ERR2221103.contigs.RAST.CDS.1813